Organism: Dongshaea marina DM2, genome GCF_003072645.1 (Gammaproteobacteria); 9 of 11 orthologous groups of one pathway present.

- Cdd, Cytidine deaminase (COG0295; EC 3.5.4.5): DB847_RS11930 (WP_108650900.1, 293 aa)
  (1) cytidine + H2O + H(+) = uridine + NH4(+). (2) 2'-deoxycytidine + H2O + H(+) = 2'-deoxyuridine + NH4(+)
- SsnA, Cytosine deaminase (COG0402; EC 3.5.4.1): DB847_RS09905 (WP_234418547.1, 445 aa)
  cytosine + H2O + H(+) = uracil + NH4(+)
- Upp, Uracil phosphoribosyltransferase (COG0035; EC 2.4.2.9): DB847_RS06475 (WP_108649949.1, 208 aa)
  UMP + diphosphate = 5-phospho-alpha-D-ribose 1-diphosphate + uracil
- Udk, Uridine kinase (COG0572; EC 2.7.1.48): DB847_RS12160 (WP_108650953.1, 214 aa)
  (1) uridine + ATP = UMP + ADP + H(+). (2) cytidine + ATP = CMP + ADP + H(+)
- NrdB, Ribonucleotide reductase beta subunit (COG0208; EC 1.17.4.1): DB847_RS06780 (WP_108649996.1, 366 aa)
  a 2'-deoxyribonucleoside 5'-diphosphate + [thioredoxin]-disulfide + H2O = a ribonucleoside 5'-diphosphate + [thioredoxin]-dithiol
- NrdA, Ribonucleotide reductase alpha subunit (COG0209; EC 1.17.4.1): DB847_RS20095 (WP_108653040.1, 715 aa)
  a 2'-deoxyribonucleoside 5'-diphosphate + [thioredoxin]-disulfide + H2O = a ribonucleoside 5'-diphosphate + [thioredoxin]-dithiol
- Tdk, Thymidine kinase (COG1435; EC 2.7.1.21): DB847_RS14890 (WP_108651407.1, 193 aa)
  thymidine + ATP = dTMP + ADP + H(+)
- Udp, Uridine phosphorylase (COG2820; EC 2.4.2.3): DB847_RS06335 (WP_108649927.1, 252 aa), DB847_RS22565 (WP_108652681.1, 241 aa)
  uridine + phosphate = alpha-D-ribose 1-phosphate + uracil
- URH1, Pyrimidine-specific ribonucleoside hydrolase (COG1957; EC 3.2.2.8): DB847_RS08520 (WP_108650293.1, 319 aa), DB847_RS09710 (WP_108652949.1, 312 aa)
  a pyrimidine ribonucleoside + H2O = a pyrimidine nucleobase + D-ribose
Not found in this genome: PyrR (COG2065), DeoA (COG0213)

Pathway or system: Pyrimidine salvage.
